# Coenzyme metabolism > tetrahydrofolate metabolism > tetrahydrofolate (THF) interconversions

Organism: Amborella trichopoda
Source: MapMan bin assignment (PLAZA 5.0)

Coenzyme metabolism > tetrahydrofolate metabolism > tetrahydrofolate (THF) interconversions > 10-formyl-THF synthetase (1):
- ATR0598G234

Coenzyme metabolism > tetrahydrofolate metabolism > tetrahydrofolate (THF) interconversions > bifunctional 5,10-methylene-THF dehydrogenase and 5,10-methenyl-THF cyclohydrolase (7):
ATR0100G005, ATR0100G016, ATR0745G012, ATR0796G026, ATR0796G157, ATR0796G213, ATR1127G051

Coenzyme metabolism > tetrahydrofolate metabolism > tetrahydrofolate (THF) interconversions > 5,10-methenyl-THF synthetase (1):
ATR0584G152

Coenzyme metabolism > tetrahydrofolate metabolism > tetrahydrofolate (THF) interconversions > 5,10-methylene-THF reductase (1):
ATR0053G017

Coenzyme metabolism > tetrahydrofolate metabolism > tetrahydrofolate (THF) interconversions > 5-formyl-THF cycloligase (1):
ATR0665G657

Identifier: 7.5.7
Parent bin: Coenzyme metabolism > tetrahydrofolate metabolism
Child terms with annotated genes: Coenzyme metabolism > tetrahydrofolate metabolism > tetrahydrofolate (THF) interconversions > 10-formyl-THF synthetase (1); Coenzyme metabolism > tetrahydrofolate metabolism > tetrahydrofolate (THF) interconversions > bifunctional 5,10-methylene-THF dehydrogenase and 5,10-methenyl-THF cyclohydrolase (7); Coenzyme metabolism > tetrahydrofolate metabolism > tetrahydrofolate (THF) interconversions > 5,10-methenyl-THF synthetase (1); Coenzyme metabolism > tetrahydrofolate metabolism > tetrahydrofolate (THF) interconversions > 5,10-methylene-THF reductase (1); Coenzyme metabolism > tetrahydrofolate metabolism > tetrahydrofolate (THF) interconversions > 5-formyl-THF cycloligase (1)
